Pathway: Inositol phosphate metabolism - Colletotrichum destructivum
KEGG pathway cdet00562
Organism: Colletotrichum destructivum (Eukaryotes > Fungi > Ascomycetes > Sordariomycetes)
Derived from the reference map by orthology, which does not show that the pathway is active here.
Class: Metabolism > Carbohydrate metabolism

## Inositol phosphate metabolism, PI=> PIP2 => Ins(1,4,5)P3 => Ins(1,3,4,5)P4 (module M00130, partly present)
1) 1-Phosphatidyl-D-myo-inositol => 1-Phosphatidyl-1D-myo-inositol 4-phosphate. ATP + 1-Phosphatidyl-D-myo-inositol <=> ADP + 1-Phosphatidyl-1D-myo-inositol 4-phosphate (R03361, EC 2.7.1.67). Catalysed by phosphatidylinositol 4-kinase A: CDEST_10067 (87946569); phosphatidylinositol 4-kinase type 2: CDEST_05160 (87941663); phosphatidylinositol 4-kinase B: CDEST_00491 (87936994).
2) 1-Phosphatidyl-1D-myo-inositol 4-phosphate => 1-Phosphatidyl-D-myo-inositol 4,5-bisphosphate. ATP + 1-Phosphatidyl-1D-myo-inositol 4-phosphate <=> ADP + 1-Phosphatidyl-D-myo-inositol 4,5-bisphosphate (R03469, EC 2.7.1.68). Catalysed by 1-phosphatidylinositol-4-phosphate 5-kinase: CDEST_10447 (87946949).
3) 1-Phosphatidyl-D-myo-inositol 4,5-bisphosphate => D-myo-Inositol 1,4,5-trisphosphate. 1-Phosphatidyl-D-myo-inositol 4,5-bisphosphate + H2O <=> D-myo-Inositol 1,4,5-trisphosphate + 1,2-Diacyl-sn-glycerol (R03435, EC 3.1.4.11). Catalysed by phosphatidylinositol phospholipase C, delta: CDEST_04584 (87941087), CDEST_08261 (87944764).
4) D-myo-Inositol 1,4,5-trisphosphate => 1D-myo-Inositol 1,3,4,5-tetrakisphosphate. Reaction R03433. No gene is listed for this step.

## Further reactions
* 1D-myo-Inositol 3-phosphate => myo-Inositol. 1D-myo-Inositol 3-phosphate + H2O <=> myo-Inositol + Orthophosphate (R01187, EC 3.1.3.25). Catalysed by myo-inositol-1(or 4)-monophosphatase: CDEST_08577 (87945080), CDEST_12887 (87949387).
* 1D-myo-Inositol 1,3,4,6-tetrakisphosphate => 1D-myo-Inositol 1,3,4,5,6-pentakisphosphate. ATP + 1D-myo-Inositol 1,3,4,6-tetrakisphosphate <=> ADP + 1D-myo-Inositol 1,3,4,5,6-pentakisphosphate (R03478, EC 2.7.1.140). Catalysed by inositol-polyphosphate multikinase: CDEST_10834 (87947334).
* 1D-myo-Inositol 1,3,4,5,6-pentakisphosphate => Phytic acid. Phytic acid + ADP <=> 1D-myo-Inositol 1,3,4,5,6-pentakisphosphate + ATP (R05202, EC 2.7.1.158). Catalysed by inositol-pentakisphosphate 2-kinase: CDEST_01202 (87937705).
* 1-Phosphatidyl-D-myo-inositol => Inositol 1-phosphate. 1-Phosphatidyl-D-myo-inositol + H2O <=> Inositol 1-phosphate + 1,2-Diacyl-sn-glycerol (R03332, EC 3.1.4.11, 4.6.1.13). Catalysed by 1-phosphatidylinositol phosphodiesterase: CDEST_08617 (87945120), CDEST_09932 (87946434); phosphatidylinositol phospholipase C, delta: CDEST_04584, CDEST_08261.
* Inositol 1-phosphate => myo-Inositol. Inositol 1-phosphate + H2O <=> myo-Inositol + Orthophosphate (R01185, EC 3.1.3.25). Catalysed by myo-inositol-1(or 4)-monophosphatase: CDEST_08577, CDEST_12887.
* myo-Inositol <=> 2,4,6/3,5-Pentahydroxycyclohexanone. myo-Inositol + NAD+ <=> 2,4,6/3,5-Pentahydroxycyclohexanone + NADH + H+ (R01183, EC 1.1.1.18). Catalysed by myo-inositol 2-dehydrogenase / D-chiro-inositol 1-dehydrogenase: CDEST_01539 (87938042), CDEST_09401 (87945904), CDEST_12592 (87949092).
* 3-Oxopropanoate => Acetyl-CoA. 3-Oxopropanoate + CoA + NAD+ <=> Acetyl-CoA + CO2 + NADH + H+ (R00705, EC 1.2.1.18, 1.2.1.27). Catalysed by malonate-semialdehyde dehydrogenase (acetylating) / methylmalonate-semialdehyde dehydrogenase: CDEST_02953 (87939456).
* 3-Oxopropanoate => Acetyl-CoA. 3-Oxopropanoate + CoA + NADP+ <=> Acetyl-CoA + CO2 + NADPH + H+ (R00706, EC 1.2.1.18). Catalysed by malonate-semialdehyde dehydrogenase (acetylating) / methylmalonate-semialdehyde dehydrogenase: CDEST_02953.
* Glycerone phosphate => D-Glyceraldehyde 3-phosphate. D-Glyceraldehyde 3-phosphate <=> Glycerone phosphate (R01015, EC 5.3.1.1). Catalysed by triosephosphate isomerase (TIM): CDEST_00632 (87937135), CDEST_10427 (87946929).
* myo-Inositol => D-Glucuronate. myo-Inositol + Oxygen <=> D-Glucuronate + H2O (R01184, EC 1.13.99.1). Catalysed by inositol oxygenase: CDEST_05785 (87942288).
* myo-Inositol => 1-Phosphatidyl-D-myo-inositol. CDP-diacylglycerol + myo-Inositol <=> CMP + 1-Phosphatidyl-D-myo-inositol (R01802, EC 2.7.8.11). Catalysed by CDP-diacylglycerol--inositol 3-phosphatidyltransferase: CDEST_06577 (87943080).
* 1-Phosphatidyl-D-myo-inositol => 1-Phosphatidyl-1D-myo-inositol 3-phosphate. ATP + 1-Phosphatidyl-D-myo-inositol <=> ADP + 1-Phosphatidyl-1D-myo-inositol 3-phosphate (R03362, EC 2.7.1.137). Catalysed by phosphatidylinositol 3-kinase: CDEST_08298 (87944801).
* 1-Phosphatidyl-D-myo-inositol 4,5-bisphosphate => 1-Phosphatidyl-1D-myo-inositol 4-phosphate. 1-Phosphatidyl-D-myo-inositol 4,5-bisphosphate + H2O <=> 1-Phosphatidyl-1D-myo-inositol 4-phosphate + Orthophosphate (R04404, EC 3.1.3.36). Catalysed by inositol polyphosphate 5-phosphatase INPP5B/F: CDEST_15029 (87951529); synaptojanin: CDEST_03204 (87939707).
* 1-Phosphatidyl-1D-myo-inositol 3-phosphate => 1-Phosphatidyl-1D-myo-inositol 3,5-bisphosphate. ATP + 1-Phosphatidyl-1D-myo-inositol 3-phosphate <=> ADP + 1-Phosphatidyl-1D-myo-inositol 3,5-bisphosphate (R05802, EC 2.7.1.150). Catalysed by 1-phosphatidylinositol-3-phosphate 5-kinase: CDEST_12335 (87948835).
* 1-Phosphatidyl-1D-myo-inositol 3,5-bisphosphate => 1-Phosphatidyl-1D-myo-inositol 5-phosphate. 1-Phosphatidyl-1D-myo-inositol 3,5-bisphosphate + H2O <=> 1-Phosphatidyl-1D-myo-inositol 5-phosphate + Orthophosphate (R10928, EC 3.1.3.95). Catalysed by myotubularin-related protein 6/7/8: CDEST_01042 (87937545).
* Phosphatidylinositol-3,4,5-trisphosphate => 1-Phosphatidyl-1D-myo-inositol 3,4-bisphosphate. Phosphatidylinositol-3,4,5-trisphosphate + H2O <=> 1-Phosphatidyl-1D-myo-inositol 3,4-bisphosphate + Orthophosphate (R09827, EC 3.1.3.36). Catalysed by inositol polyphosphate 5-phosphatase INPP5B/F: CDEST_15029; synaptojanin: CDEST_03204.
* 1-Phosphatidyl-1D-myo-inositol 3,5-bisphosphate => 1-Phosphatidyl-1D-myo-inositol 3-phosphate. 1-Phosphatidyl-1D-myo-inositol 3,5-bisphosphate + H2O <=> 1-Phosphatidyl-1D-myo-inositol 3-phosphate + Orthophosphate (R12124, EC 3.1.3.-). Catalysed by phosphatidylinositol 3,5-bisphosphate 5-phosphatase: CDEST_08393 (87944896).
* 1-Phosphatidyl-1D-myo-inositol 4-phosphate => 1-Phosphatidyl-D-myo-inositol. 1-Phosphatidyl-1D-myo-inositol 4-phosphate + H2O <=> 1-Phosphatidyl-D-myo-inositol + Orthophosphate (R11680, EC 3.1.3.-). Catalysed by phosphatidylinositol 4-phosphatase: CDEST_12111 (87948611).
* myo-Inositol 4-phosphate => myo-Inositol. myo-Inositol 4-phosphate + H2O <=> myo-Inositol + Orthophosphate (R01186, EC 3.1.3.25). Catalysed by myo-inositol-1(or 4)-monophosphatase: CDEST_08577, CDEST_12887.
* D-myo-Inositol 1,4,5-trisphosphate => 1D-myo-Inositol 1,4,5,6-tetrakisphosphate. ATP + D-myo-Inositol 1,4,5-trisphosphate <=> ADP + 1D-myo-Inositol 1,4,5,6-tetrakisphosphate (R05800, EC 2.7.1.151). Catalysed by inositol-polyphosphate multikinase: CDEST_10834.
* 1D-myo-Inositol 1,4,5,6-tetrakisphosphate => 1D-myo-Inositol 1,3,4,5,6-pentakisphosphate. ATP + 1D-myo-Inositol 1,4,5,6-tetrakisphosphate <=> ADP + 1D-myo-Inositol 1,3,4,5,6-pentakisphosphate (R05801, EC 2.7.1.151). Catalysed by inositol-polyphosphate multikinase: CDEST_10834.
* Phytic acid => D-myo-Inositol 1,2,4,5,6-pentakisphosphate. Phytic acid + H2O <=> D-myo-Inositol 1,2,4,5,6-pentakisphosphate + Orthophosphate (R03371, EC 3.1.3.8). Catalysed by 3-phytase: CDEST_09554 (87946057).
* Phytic acid => 1-Diphosinositol pentakisphosphate. ATP + Phytic acid <=> ADP + 1-Diphosinositol pentakisphosphate (R05799, EC 2.7.4.24). Catalysed by inositol-hexakisphosphate/diphosphoinositol-pentakisphosphate 1-kinase: CDEST_05390 (87941893).
* 1-Diphosinositol pentakisphosphate => 1D-myo-Inositol 1,5-bis(diphosphate) 2,3,4,6-tetrakisphosphate. ATP + 1-Diphosinositol pentakisphosphate <=> ADP + 1D-myo-Inositol 1,5-bis(diphosphate) 2,3,4,6-tetrakisphosphate (R10548, EC 2.7.4.21). Catalysed by inositol-hexakisphosphate 5-kinase: CDEST_07405 (87943908).
* Phytic acid => 5-PP-InsP5. ATP + Phytic acid <=> ADP + 5-PP-InsP5 (R09087, EC 2.7.4.21). Catalysed by inositol-hexakisphosphate 5-kinase: CDEST_07405.
* 5-PP-InsP5 => 1D-myo-Inositol 1,5-bis(diphosphate) 2,3,4,6-tetrakisphosphate. ATP + 5-PP-InsP5 <=> ADP + 1D-myo-Inositol 1,5-bis(diphosphate) 2,3,4,6-tetrakisphosphate (R08964, EC 2.7.4.24). Catalysed by inositol-hexakisphosphate/diphosphoinositol-pentakisphosphate 1-kinase: CDEST_05390.
* D-Glucose 6-phosphate <=> 1D-myo-Inositol 3-phosphate (R07324, EC 5.5.1.4). Catalysed by myo-inositol-1-phosphate synthase: CDEST_13861 (87950361).
* 1D-chiro-Inositol <=> 1-Keto-D-chiro-inositol. 1D-chiro-Inositol + NAD+ <=> 1-Keto-D-chiro-inositol + NADH + H+ (R09951, EC 1.1.1.369). Catalysed by myo-inositol 2-dehydrogenase / D-chiro-inositol 1-dehydrogenase: CDEST_01539, CDEST_09401, CDEST_12592.

## Compounds on the reference map, across all species
Acetyl-CoA; D-Glucose 6-phosphate; Glycerone phosphate; D-Glyceraldehyde 3-phosphate; myo-Inositol; D-Glucuronate; 3-Oxopropanoate; D-Tagaturonate; 1,2-Diacyl-sn-glycerol; 2,4,6/3,5-Pentahydroxycyclohexanone; Inositol 1-phosphate; 1-Phosphatidyl-D-myo-inositol; Phytic acid; 1D-myo-Inositol 1,4-bisphosphate; 1D-myo-Inositol 1,3,4-trisphosphate; D-myo-Inositol 1,4,5-trisphosphate; 1D-myo-Inositol 1,3,4,5-tetrakisphosphate; 1-Phosphatidyl-1D-myo-inositol 4-phosphate; 1D-myo-Inositol 1,3,4,5,6-pentakisphosphate; myo-Inositol 4-phosphate; D-Bornesitol; L-Bornesitol; 1D-myo-Inositol 3-phosphate; D-myo-Inositol 1,3-bisphosphate; D-myo-Inositol 3,4-bisphosphate; 3D-3,5/4-Trihydroxycyclohexane-1,2-dione; 1D-myo-Inositol 1,3,4,6-tetrakisphosphate; 1D-myo-Inositol 3,4,5,6-tetrakisphosphate; 1-Phosphatidyl-1D-myo-inositol 3-phosphate; D-myo-Inositol 1,2,4,5,6-pentakisphosphate; Inositol 1,2,3,5,6-pentakisphosphate; 1-Phosphatidyl-D-myo-inositol 4,5-bisphosphate; Phosphatidylinositol-3,4,5-trisphosphate; scyllo-Inositol; 2-Deoxy-5-keto-D-gluconic acid; 2-Deoxy-5-keto-D-gluconic acid 6-phosphate; 1-Diphosinositol pentakisphosphate; 5-PP-InsP5; 1-Phosphatidyl-1D-myo-inositol 3,4-bisphosphate; 1D-myo-Inositol 1,4,5,6-tetrakisphosphate; 1-Phosphatidyl-1D-myo-inositol 3,5-bisphosphate; 1-Phosphatidyl-1D-myo-inositol 5-phosphate; 5-Deoxy-D-glucuronate; CDP-1L-myo-inositol; Bis(1L-myo-inositol)-3,1'-phosphate 1-phosphate; 1D-chiro-Inositol; 1-Keto-D-chiro-inositol; 1D-myo-Inositol 1,5-bis(diphosphate) 2,3,4,6-tetrakisphosphate; 3-Dehydro-scyllo-inosose; 5-Dehydro-L-gluconate

## Related pathways
* Glycolysis / Gluconeogenesis; Citrate cycle (TCA cycle); Pentose and glucuronate interconversions; Glycerophospholipid metabolism
